# Cornified envelope formation - Macrobrachium rosenbergii (giant freshwater prawn)
KEGG pathway mrj04382
Organism: Macrobrachium rosenbergii (giant freshwater prawn) (Eukaryotes > Animals > other Arthropods > Crustaceans)
Projected from a reference pathway through KEGG orthologs, so not all of it need apply to this organism.
Only part of this genome's gene assignments is listed here.
Class: Organismal Systems > Development and regeneration

## Genes
* Spt-I (136848063): (RefSeq) serine palmitoyltransferase 1 isoform X1 [K00654; EC 2.3.1.50]
* lace (136855773): (RefSeq) serine palmitoyltransferase 2 [K00654; EC 2.3.1.50]
* GlcT (136853523): (RefSeq) ceramide glucosyltransferase [K00720; EC 2.4.1.80]
* 136828129: lysosomal acid glucosylceramidase-like [K01201; EC 3.2.1.45]
* 136828130: lysosomal acid glucosylceramidase-like [K01201; EC 3.2.1.45]
* 136832410: LOW QUALITY PROTEIN: lysosomal acid glucosylceramidase-like [K01201; EC 3.2.1.45]
* 136845197: putative glucosylceramidase 3 isoform X1 [K01201; EC 3.2.1.45]
* 136853634: lysosomal acid glucosylceramidase-like [K01201; EC 3.2.1.45]
* 136856572: lysosomal acid glucosylceramidase-like isoform X1 [K01201; EC 3.2.1.45]
* 136834914: furin-like protease 1 [K01349; EC 3.4.21.75]
* 136849290: uncharacterized protein [K01349; EC 3.4.21.75]
* 136856292: furin-like protease kpc-1 [K01349; EC 3.4.21.75]
* 136843678: bleomycin hydrolase [K01372; EC 3.4.22.40]
* 136849856: histidine ammonia-lyase-like isoform X1 [K01745; EC 4.3.1.3]
* 136849857: histidine ammonia-lyase-like [K01745; EC 4.3.1.3]
* Pp2A-29B (136831360): serine/threonine-protein phosphatase 2A regulatory subunit A [K03456]
* tws (136829556): serine/threonine-protein phosphatase 2A regulatory subunit B [K04354]
* mts (136847076): (RefSeq) serine\/threonine-protein phosphatase 2A catalytic subunit beta isoform [K04382; EC 3.1.3.16]
* 136854536: serine\/threonine-protein phosphatase 2A catalytic subunit beta isoform-like [K04382; EC 3.1.3.16]
* Kdsr (136836683): (RefSeq) 3-ketodihydrosphingosine reductase [K04708; EC 1.1.1.102]
* 136831516: hemocyte protein-glutamine gamma-glutamyltransferase-like isoform X1 [K05619; EC 2.3.2.13]
* 136832099: hemocyte protein-glutamine gamma-glutamyltransferase-like [K05619; EC 2.3.2.13]
* 136833453: hemocyte protein-glutamine gamma-glutamyltransferase-like isoform X1 [K05619; EC 2.3.2.13]
* Tg (136841524): (RefSeq) annulin isoform X1 [K05619; EC 2.3.2.13]
* 136837392: claudin [K06087]
* Col4a1 (136847279): collagen type IV alpha [K06237]
* 136847293: collagen type IV alpha [K06237]
* LanA (136829309): laminin, alpha 3/5 [K06240]
* 136849330: long-chain fatty acid transport protein 4-like [K08745; EC 6.2.1.-]
* 136837715: very long chain fatty acid elongase 4-like isoform X1 [K10249; EC 2.3.1.199]
* shot (136847649): dystonin [K10382]
* 136828738: serine/threonine-protein phosphatase 2A regulatory subunit B'' [K11583]
* 136840654: serine/threonine-protein phosphatase 2A regulatory subunit B' [K11584]
* wdb (136842897): serine/threonine-protein phosphatase 2A regulatory subunit B' [K11584]
* 136828642: non-lysosomal glucosylceramidase [K17108; EC 3.2.1.45]
* 136853349: epoxide hydrolase 3-like [K22368; EC 3.3.2.10]
* 136852364: short-chain dehydrogenase/reductase family 9C member 7 [K24425; EC 1.1.1.-]
